Tetrahydrofolate interconversion in Parasphingorhabdus halotolerans

Class: One-carbon metabolism. Proteins placed by automatic annotation (unreviewed entries).

Member: glycine hydroxymethyltransferase (EC 2.1.2.1); D-alanine 2-hydroxymethyltransferase (EC 2.1.2.7). Genes: glyA (HF685_00160, A0A6H2DGX2)
  (6R)-5,10-methylene-5,6,7,8-tetrahydrofolate + glycine + H2O = (6S)-5,6,7,8-tetrahydrofolate + L-serine [RHEA:15481]
  (6R)-5,10-methylene-5,6,7,8-tetrahydrofolate + D-alanine + H2O = 2-methylserine + (6S)-5,6,7,8-tetrahydrofolate [RHEA:10064]
Member: methylenetetrahydrofolate reductase (NADH) (EC 1.5.1.54); methylenetetrahydrofolate reductase [NAD(P)H] (EC 1.5.1.20). Genes: metF (HF685_07510, A0A6H2DNB0)
  (6S)-5-methyl-5,6,7,8-tetrahydrofolate + NAD(+) = (6R)-5,10-methylene-5,6,7,8-tetrahydrofolate + NADH + H(+) [RHEA:19821]
Member: methylenetetrahydrofolate dehydrogenase (NADP(+)) (EC 1.5.1.5); methenyltetrahydrofolate cyclohydrolase (EC 3.5.4.9). Genes: folD (HF685_15280, A0A6H2DS19)
  (6R)-5,10-methylene-5,6,7,8-tetrahydrofolate + NADP(+) = (6R)-5,10-methenyltetrahydrofolate + NADPH [RHEA:22812]
  (6R)-5,10-methenyltetrahydrofolate + H2O = (6R)-10-formyltetrahydrofolate + H(+) [RHEA:23700]
